Organism: Diaphorina citri. Proteins placed by automatic annotation (unreviewed entries).

Sub-pathway: L-serine from 3-phospho-D-glycerate
Step 2 of 3: phosphoserine transaminase (EC 2.6.1.52). Genes: LOC103516692 (A0A3Q0J8K6)
  O-phospho-L-serine + 2-oxoglutarate = 3-phosphooxypyruvate + L-glutamate [RHEA:14329]
  4-(phosphooxy)-L-threonine + 2-oxoglutarate = (R)-3-hydroxy-2-oxo-4-phosphooxybutanoate + L-glutamate [RHEA:16573]

Pathway: L-serine biosynthesis (amino-acid biosynthesis) in Diaphorina citri.
